Organism: Duganella sacchari. Proteins placed by automatic annotation (unreviewed entries).

Member: cysteine desulfurase (EC 2.8.1.7). Genes: iscS (SAMN05192549_101269, A0A1M7HSL8)
  (sulfur carrier)-H + L-cysteine = (sulfur carrier)-SH + L-alanine [RHEA:43892]

Pathway: iron-sulfur cluster biosynthesis (cofactor biosynthesis) in Duganella sacchari.
